Organism: Lolium perenne
Source: MapMan bin assignment (PLAZA 5.0)

Genes assigned to this bin (3):
- V3.Lp_chr7_0.1G6274
- V3.Lp_chr7_0.1G11950
- V3.Lp_chr6_0G5568

MapMan bin: Protein modification > phosphorylation > TKL protein kinase superfamily > receptor-like protein kinase (RLCK-X)
Identifier: 18.4.1.40
Parent bin: Protein modification > phosphorylation > TKL protein kinase superfamily
